Organism: Ovis aries

Receptors in cell-cell communication lists:
CSF3R: listed by ConnectomeDB2025; inferred from the human pair; PMID 10364174, 11091218, 16492764

Ligand: CSF3
Protein name: Granulocyte colony-stimulating factor